Fcgamma receptor (FCGR) dependent phagocytosis

Organism: Xenopus tropicalis
Source: Reactome R-XTR-2029480; GO: Fc-gamma receptor signaling pathway involved in phagocytosis (GO:0038096)

Inferred computationally, by protein orthology, from the curated human pathway; names of forms and residue numbers follow that pathway's proteins.

Parent pathway: Innate Immune System
Sub-pathways:
- Regulation of actin dynamics for phagocytic cup formation
- Role of phospholipids in phagocytosis

PMID: 8541526, 12488490, 17050193, 16413920

Participating genes (sub-pathways included) (32): abi1, abi2, abl1, actg1, actr3, arpc1a, arpc1b, arpc2, arpc4, arpc5, baiap2, cdc42, cyfip1, cyfip2, hsp90aa1.2, hsp90ab1, limk1, mapk1, nckap1, nckap1l, nf2, pak1, pla2g6, pld1, pld2, pld3, plpp4, plpp5, prkcd, wasf1, wasf2, wasf3